# Phytohormone action > gibberellin > biosynthesis > ent-copalyl diphosphate synthase

Organism: Setaria italica
Source: MapMan bin assignment (PLAZA 5.0)

Genes assigned to this bin (4):
Seita.2G144900, Seita.9G351400, Seita.1G203600, Seita.9G262400

Identifier: 11.6.1.1
Parent bin: Phytohormone action > gibberellin > biosynthesis
